# Biosynthesis of various plant secondary metabolites - Streptomyces yangpuensis
KEGG pathway syan00999
Organism: Streptomyces yangpuensis (Prokaryotes > Bacteria > Actinomycetota > Streptomyces)
Projected from a reference pathway through KEGG orthologs, so not all of it need apply to this organism.
Class: Metabolism > Biosynthesis of other secondary metabolites

## Reactions
- L-Methionine => S-Adenosyl-L-methionine. Orthophosphate + Diphosphate + S-Adenosyl-L-methionine <=> ATP + L-Methionine + H2O (R00177, EC 2.5.1.6). Catalysed by S-adenosylmethionine synthetase: metK (NRK68_06485).
- cis-beta-D-Glucosyl-2-hydroxycinnamate => cis-2-Hydroxycinnamate. cis-beta-D-Glucosyl-2-hydroxycinnamate + H2O <=> cis-2-Hydroxycinnamate + D-Glucose (R04998, EC 3.2.1.21). Catalysed by beta-glucosidase: NRK68_05565, NRK68_10970; beta-glucosidase: NRK68_12445, NRK68_33030.
